# Dioxin degradation - Sporosarcina ureilytica
KEGG pathway surl00621
Organism: Sporosarcina ureilytica (Prokaryotes > Bacteria > Bacilli > Sporosarcina)
The steps and any description are KEGG's general ones. This genome's genes are matched to them by orthology.
Class: Metabolism > Xenobiotics biodegradation and metabolism

Dioxins and dioxin-like compounds, including PCDDs, PCDFs and PCBs, are persistent organic pollutants (POPs) that are resistant to environmental degradation. However, POPs can be degraded by certain microorganisms with acquisition of a novel set of enzymes, such as biphenyl degradation by Paraburkholderia xenovorans LB400 involving four novel enzymes encoded in operon-like structures. DDT, another POP, and carbazol are also known to be degraded in similar pathways.

Reactions
  2-Hydroxy-2,4-pentadienoate => 4-Hydroxy-2-oxopentanoate. 2-Hydroxy-2,4-pentadienoate + H2O <=> 4-Hydroxy-2-oxopentanoate (R02601, EC 4.2.1.80). Catalysed by 2-keto-4-pentenoate hydratase: BI350_00165.
  4-Hydroxy-2-oxopentanoate => Pyruvate + Acetaldehyde. Acetaldehyde + Pyruvate <=> 4-Hydroxy-2-oxopentanoate (R00750, EC 4.1.3.39). Catalysed by 4-hydroxy 2-oxovalerate aldolase: BI350_00155.
  Acetaldehyde => Acetyl-CoA. Acetaldehyde + CoA + NAD+ <=> Acetyl-CoA + NADH + H+ (R00228, EC 1.2.1.10). Catalysed by acetaldehyde dehydrogenase: BI350_00160.
  2-Hydroxymuconate <=> gamma-Oxalocrotonate (R03966, EC 5.3.2.6). Catalysed by 4-oxalocrotonate tautomerase: BI350_00145, BI350_15855.
  gamma-Oxalocrotonate => 2-Hydroxy-2,4-pentadienoate. gamma-Oxalocrotonate <=> 2-Hydroxy-2,4-pentadienoate + CO2 (R02602, EC 4.1.1.77). Catalysed by 2-oxo-3-hexenedioate decarboxylase: BI350_00150.
